Organism: Radiobacillus deserti. Proteins placed by automatic annotation (unreviewed entries).

Member: galactokinase (EC 2.7.1.6). Genes: galK (FN924_17405, A0A516KK86)
  alpha-D-galactose + ATP = alpha-D-galactose 1-phosphate + ADP + H(+) [RHEA:13553]
Member: UDP-glucose--hexose-1-phosphate uridylyltransferase (EC 2.7.7.12). Genes: galT (FN924_17415, A0A516KLI2)
  alpha-D-galactose 1-phosphate + UDP-alpha-D-glucose = alpha-D-glucose 1-phosphate + UDP-alpha-D-galactose [RHEA:13989]
Member: UDP-glucose 4-epimerase (EC 5.1.3.2). Genes: galE (FN924_17410, A0A516KK72)
  UDP-alpha-D-glucose = UDP-alpha-D-galactose [RHEA:22168]

Pathway: galactose metabolism (carbohydrate metabolism) in Radiobacillus deserti.
